A KEGG organism pathway
Organism: Oceanicoccus sagamiensis (Prokaryotes > Bacteria > other Gammaproteobacteria > Oceanicoccus)
Projected from a reference pathway through KEGG orthologs, so not all of it need apply to this organism.

Reactions:
  1,3,4,6-Tetrachloro-1,4-cyclohexadiene => 2,4,5-Trichloro-2,5-cyclohexadiene-1-ol. 1,3,4,6-Tetrachloro-1,4-cyclohexadiene + H2O <=> 2,4,5-Trichloro-2,5-cyclohexadiene-1-ol + Hydrochloric acid (R05369, EC 3.8.1.5). Catalysed by haloalkane dehalogenase: BST96_13625, BST96_14490.
  2,4,5-Trichloro-2,5-cyclohexadiene-1-ol => 2,5-Dichloro-2,5-cyclohexadiene-1,4-diol. 2,4,5-Trichloro-2,5-cyclohexadiene-1-ol + H2O <=> 2,5-Dichloro-2,5-cyclohexadiene-1,4-diol + Hydrochloric acid (R05370, EC 3.8.1.5). Catalysed by haloalkane dehalogenase: BST96_13625, BST96_14490.
  2,4-Dichlorophenol => 3,5-Dichlorocatechol. 2,4-Dichlorophenol + Oxygen + NADPH + H+ <=> 3,5-Dichlorocatechol + NADP+ + H2O (R03997, EC 1.14.13.20). Catalysed by 2,4-dichlorophenol 6-monooxygenase: BST96_10705.
  4-Chlorophenol => 4-Chlorocatechol. 4-Chlorophenol + Oxygen + NADPH + H+ <=> 4-Chlorocatechol + NADP+ + H2O (R05441, EC 1.14.13.20). Catalysed by 2,4-dichlorophenol 6-monooxygenase: BST96_10705.
  beta-1,2,3,4,5,6-Hexachlorocyclohexane => beta-2,3,4,5,6-Pentachlorocyclohexanol. beta-1,2,3,4,5,6-Hexachlorocyclohexane + H2O <=> beta-2,3,4,5,6-Pentachlorocyclohexanol + Hydrochloric acid (R07669, EC 3.8.1.5). Catalysed by haloalkane dehalogenase: BST96_13625, BST96_14490.
  beta-2,3,4,5,6-Pentachlorocyclohexanol => beta-2,3,5,6-Tetrachloro-1,4-cyclohexanediol. beta-2,3,4,5,6-Pentachlorocyclohexanol + H2O <=> beta-2,3,5,6-Tetrachloro-1,4-cyclohexanediol + Hydrochloric acid (R07670, EC 3.8.1.5). Catalysed by haloalkane dehalogenase: BST96_13625, BST96_14490.

The pathway described above: Chlorocyclohexane and chlorobenzene degradation - Oceanicoccus sagamiensis
KEGG pathway osg00361
Class: Metabolism > Xenobiotics biodegradation and metabolism
